Carnitine shuttle (cytosolic) in Haemonchus contortus
Subsystem of Haecon_GEMv03 (haecon-GEM), a genome-scale metabolic model of Haemonchus contortus. It holds 57 reactions and 1 gene.

1. Acetyl-CoA:carnitine O-acetyltransferase, EC 2.3.1.21
   CoA + O-acetylcarnitine ⇌ acetyl-CoA + L-carnitine  (cytosol)
   Genes: V3C99_010763
   Evidence: PMID 14598172, 2351134, 6361812, 8132483

2. MAR00159, EC 2.3.1.21
   butyryl-CoA + L-carnitine ⇌ CoA + O-butanoylcarnitine  (cytosol)
   Genes: V3C99_010763
   Evidence: PMID 12133002, 4475632, 5810070

3. MAR02594, EC 2.3.1.21
   CoA + O-propanoylcarnitine ⇌ L-carnitine + propanoyl-CoA  (cytosol)
   Genes: V3C99_010763
   Evidence: PMID 12133002, 4475632, 5810070

4. palmitoyl-CoA:L-carnitine O-palmitoyltransferase, EC 2.3.1.21
   CoA + malonyl-carnitine ⇌ L-carnitine + malonyl-CoA  (cytosol)
   Genes: V3C99_010763
   Evidence: PMID 1735445, 1988962, 2355017, 6361812, 7892212

5. MAR02602, EC 2.3.1.21
   CoA + dodecanoylcarnitine ⇌ lauroyl-CoA + L-carnitine  (cytosol)
   Genes: V3C99_010763
   Evidence: PMID 12828998, 9498103, 3955080

6. MAR02605, EC 2.3.1.21
   CoA + tridecanoylcarnitine ⇌ L-carnitine + tridecanoyl-CoA  (cytosol)
   Genes: V3C99_010763

7. MAR02608, EC 2.3.1.21
   CoA + tetradecanoylcarnitine ⇌ L-carnitine + myristoyl-CoA  (cytosol)
   Genes: V3C99_010763

8. MAR02611, EC 2.3.1.21
   (9E)-tetradecenoyl-CoA + L-carnitine ⇌ CoA + tetradecenoylcarnitine(5)  (cytosol)
   Genes: V3C99_010763

9. MAR02614, EC 2.3.1.21
   (7Z)-tetradecenoyl-CoA + L-carnitine ⇌ CoA + tetradecenoylcarnitine(7)  (cytosol)
   Genes: V3C99_010763

10. MAR02620, EC 2.3.1.21
   5-tetradecenoyl-CoA + L-carnitine ⇌ CoA + tetradecenoylcarnitine(9)  (cytosol)
   Genes: V3C99_010763

11. MAR02623, EC 2.3.1.21
   CoA + pentadecanoylcarnitine ⇌ L-carnitine + pentadecanoyl-CoA  (cytosol)
   Genes: V3C99_010763

12. palmitoyl-CoA:L-carnitine O-palmitoyltransferase, EC 2.3.1.21
   CoA + L-palmitoylcarnitine ⇌ L-carnitine + palmitoyl-CoA  (cytosol)
   Genes: V3C99_010763
   Evidence: PMID 1735445, 1988962, 2355017, 6361812, 7892212, 14517221, 9691089, 11790793, 14711372, 11356169, 9344464

13. MAR02633, EC 2.3.1.21
   7-hexadecenoyl-CoA + L-carnitine ⇌ CoA + hexadecenoylcarnitine(9)  (cytosol)
   Genes: V3C99_010763

14. palmitoyl-CoA:L-carnitine O-palmitoyltransferase, EC 2.3.1.21
   CoA + palmitoleoyl-carnitine ⇌ L-carnitine + palmitoleoyl-CoA  (cytosol)
   Genes: V3C99_010763
   Evidence: PMID 1735445, 1988962, 2355017, 6361812, 7892212

15. MAR02642, EC 2.3.1.21
   CoA + heptadecanoylcarnitine ⇌ heptadecanoyl-CoA + L-carnitine  (cytosol)
   Genes: V3C99_010763

16. MAR02648, EC 2.3.1.21
   (10Z)-heptadecenoyl-CoA + L-carnitine ⇌ CoA + heptadecenoylcarnitine(7)  (cytosol)
   Genes: V3C99_010763

17. MAR02651, EC 2.3.1.21
   9-heptadecenoyl-CoA + L-carnitine ⇌ CoA + heptadecenoylcarnitine(8)  (cytosol)
   Genes: V3C99_010763

18. MAR02654, EC 2.3.1.21
   CoA + stearoylcarnitine ⇌ L-carnitine + stearoyl-CoA  (cytosol)
   Genes: V3C99_010763

19. MAR02657, EC 2.3.1.21
   (13Z)-octadecenoyl-CoA + L-carnitine ⇌ CoA + octadecenoylcarnitine(5)  (cytosol)
   Genes: V3C99_010763

20. MAR02660, EC 2.3.1.21
   CoA + octadecenoylcarnitine(7) ⇌ cis-vaccenoyl-CoA + L-carnitine  (cytosol)
   Genes: V3C99_010763

21. MAR02663, EC 2.3.1.21
   CoA + L-oleoylcarnitine ⇌ L-carnitine + oleoyl-CoA  (cytosol)
   Genes: V3C99_010763
   Evidence: PMID 1735445, 1988962, 2355017, 6361812, 7892212

22. MAR02666, EC 2.3.1.21
   (9E)-octadecenoyl-CoA + L-carnitine ⇌ (9E)-octadecenoylcarnitine + CoA  (cytosol)
   Genes: V3C99_010763

23. MAR02669, EC 2.3.1.21
   (7Z)-octadecenoyl-CoA + L-carnitine ⇌ CoA + octadecenoylcarnitine(11)  (cytosol)
   Genes: V3C99_010763

24. MAR02672, EC 2.3.1.21
   (6Z,9Z)-octadecadienoyl-CoA + L-carnitine ⇌ (6Z,9Z)-octadecadienoylcarnitine + CoA  (cytosol)
   Genes: V3C99_010763

25. MAR02675, EC 2.3.1.21
   CoA + nonadecanoylcarnitine ⇌ L-carnitine + nonadecanoyl-CoA  (cytosol)
   Genes: V3C99_010763

26. MAR02678, EC 2.3.1.21
   CoA + eicosanoylcarnitine ⇌ eicosanoyl-CoA + L-carnitine  (cytosol)
   Genes: V3C99_010763

27. MAR02681, EC 2.3.1.21
   (13Z)-eicosenoyl-CoA + L-carnitine ⇌ CoA + eicosenoylcarnitine(7)  (cytosol)
   Genes: V3C99_010763

28. MAR02684, EC 2.3.1.21
   (11Z)-eicosenoyl-CoA + L-carnitine ⇌ CoA + eicosenoylcarnitine(9)  (cytosol)
   Genes: V3C99_010763

29. MAR02687, EC 2.3.1.21
   9-eicosenoyl-CoA + L-carnitine ⇌ CoA + eicosenoylcarnitine(11)  (cytosol)
   Genes: V3C99_010763

30. MAR02690, EC 2.3.1.21
   (8Z,11Z)-eicosadienoyl-CoA + L-carnitine ⇌ (8Z,11Z)-eicosadienoylcarnitine + CoA  (cytosol)
   Genes: V3C99_010763

31. MAR02693, EC 2.3.1.21
   (5Z,8Z,11Z)-eicosatrienoyl-CoA + L-carnitine ⇌ (5Z,8Z,11Z)-eicosatrienoylcarnitine + CoA  (cytosol)
   Genes: V3C99_010763

32. MAR02699, EC 2.3.1.21
   CoA + heneicosanoylcarnitine ⇌ heneicosanoyl-CoA + L-carnitine  (cytosol)
   Genes: V3C99_010763

33. MAR02702, EC 2.3.1.21
   CoA + docosanoylcarnitine ⇌ docosanoyl-CoA + L-carnitine  (cytosol)
   Genes: V3C99_010763

34. MAR02705, EC 2.3.1.21
   (13Z)-docosenoyl-CoA + L-carnitine ⇌ CoA + docosenoylcarnitine  (cytosol)
   Genes: V3C99_010763

35. MAR02708, EC 2.3.1.21
   (11Z)-docosenoyl-CoA + L-carnitine ⇌ CoA + docosenoylcarnitine(11)  (cytosol)
   Genes: V3C99_010763

36. MAR02711, EC 2.3.1.21
   CoA + octadecatrienoylcarnitine ⇌ L-carnitine + linolenoyl-CoA  (cytosol)
   Genes: V3C99_010763

37. MAR02714, EC 2.3.1.21
   (6Z,9Z,12Z,15Z)-octadecatetraenoyl-CoA + L-carnitine ⇌ (6Z,9Z,12Z,15Z)-octadecatetraenoylcarnitine + CoA  (cytosol)
   Genes: V3C99_010763

38. MAR02717, EC 2.3.1.21
   (8Z,11Z,14Z,17Z)-eicosatetraenoyl-CoA + L-carnitine ⇌ (8Z,11Z,14Z,17Z)-eicosatetraenoylcarnitine + CoA  (cytosol)
   Genes: V3C99_010763

39. MAR02720, EC 2.3.1.21
   (5Z,8Z,11Z,14Z,17Z)-eicosapentaenoyl-CoA + L-carnitine ⇌ (5Z,8Z,11Z,14Z,17Z)-eicosapentaenoylcarnitine + CoA  (cytosol)
   Genes: V3C99_010763

40. MAR02726, EC 2.3.1.21
   (7Z,10Z,13Z,16Z,19Z)-docosapentaenoyl-CoA + L-carnitine ⇌ (7Z,10Z,13Z,16Z,19Z)-docosapentaenoylcarnitine + CoA  (cytosol)
   Genes: V3C99_010763

41. MAR02730, EC 2.3.1.21
   (4Z,7Z,10Z,13Z,16Z,19Z)-docosahexaenoyl-CoA + L-carnitine ⇌ CoA + docosahexaenoylcarnitine  (cytosol)
   Genes: V3C99_010763

42. MAR02733, EC 2.3.1.21
   (11Z,14Z,17Z)-eicosatrienoyl-CoA + L-carnitine ⇌ (11Z,14Z,17Z)-eicosatrienoylcarnitine + CoA  (cytosol)
   Genes: V3C99_010763

43. MAR02736, EC 2.3.1.21
   13,16,19-docosatrienoyl-CoA + L-carnitine ⇌ 13,16,19-docosatrienoylcarnitine + CoA  (cytosol)
   Genes: V3C99_010763

44. MAR02739, EC 2.3.1.21
   10,13,16,19-docosatetraenoyl-CoA + L-carnitine ⇌ 10,13,16,19-docosatetraenoylcarnitine + CoA  (cytosol)
   Genes: V3C99_010763

45. palmitoyl-CoA:L-carnitine O-palmitoyltransferase, EC 2.3.1.21
   CoA + linoleic-carnitine ⇌ L-carnitine + linoleoyl-CoA  (cytosol)
   Genes: V3C99_010763
   Evidence: PMID 1735445, 1988962, 2355017, 6361812, 7892212

46. MAR02746, EC 2.3.1.21
   CoA + gamma-linolenoylcarnitine ⇌ gamma-linolenoyl-CoA + L-carnitine  (cytosol)
   Genes: V3C99_010763

47. MAR02752, EC 2.3.1.21
   CoA + eicosatrienoylcarnitine ⇌ dihomo-gamma-linolenoyl-CoA + L-carnitine  (cytosol)
   Genes: V3C99_010763

48. palmitoyl-CoA:L-carnitine O-palmitoyltransferase, EC 2.3.1.21
   arachidonyl-carnitine + CoA ⇌ arachidonyl-CoA + L-carnitine  (cytosol)
   Genes: V3C99_010763
   Evidence: PMID 1735445, 1988962, 2355017, 6361812, 7892212

49. MAR02759, EC 2.3.1.21
   (7Z,10Z,13Z,16Z)-docosatetraenoyl-CoA + L-carnitine ⇌ CoA + ocosatetraenoylcarnitine  (cytosol)
   Genes: V3C99_010763

50. MAR02762, EC 2.3.1.21
   (4Z,7Z,10Z,13Z,16Z)-docosapentaenoyl-CoA + L-carnitine ⇌ (4Z,7Z,10Z,13Z,16Z)-docosapentaenoylcarnitine + CoA  (cytosol)
   Genes: V3C99_010763

51. MAR02768, EC 2.3.1.21
   (11Z,14Z)-eicosadienoyl-CoA + L-carnitine ⇌ CoA + eicosadienoylcarnitine  (cytosol)
   Genes: V3C99_010763

52. MAR02771, EC 2.3.1.21
   (13Z,16Z)-docosadienoyl-CoA + L-carnitine ⇌ (13Z,16Z)-docosadienoylcarnitine + CoA + H+  (cytosol)
   Genes: V3C99_010763

53. MAR02774, EC 2.3.1.21
   10,13,16-docosatrienoyl-CoA + L-carnitine ⇌ 10,13,16-docosatrienoylcarnitine + CoA  (cytosol)
   Genes: V3C99_010763

54. MAR02877, EC 2.3.1.21
   12,15,18,21-tetracosatetraenoyl-CoA + L-carnitine ⇌ 12,15,18,21-tetracosatetraenoylcarnitine + CoA  (cytosol)
   Genes: V3C99_010763

55. Octanoyl-CoA:L-carnitine O-octanoyltransferase, EC 2.3.1.21
   CoA + L-octanoylcarnitine ⇌ L-carnitine + octanoyl-CoA  (cytosol)
   Genes: V3C99_010763
   Evidence: PMID 1735445, 1988962, 2355017, 6361812, 7892212

56. MAR03521
   4(R),8-dimethyl-nonanoyl-CoA + L-carnitine ⇌ 4,8-dimethylnonanoylcarnitine + CoA  (cytosol)

57. MAR08419
   2(S),6-dimethyl-heptanoyl-CoA + L-carnitine ⇌ 2,6-dimethylheptanoyl-carnitine + CoA  (cytosol)